# C5-Branched dibasic acid metabolism - Gamma proteobacterium HdN1
KEGG pathway gpb00660
Organism: Gamma proteobacterium HdN1 (Prokaryotes > Bacteria > other Gammaproteobacteria > unclassified Gammaproteobacteria)
Derived from the reference map by orthology, which does not show that the pathway is active here.
Class: Metabolism > Carbohydrate metabolism

Isoleucine biosynthesis, pyruvate => 2-oxobutanoate (module M00535, partly present)
(1) Pyruvate => (R)-2-Methylmalate. Reaction R07399. No gene is listed for this step.
(2) (R)-2-Methylmalate <=> 2-Methylmaleate. (R)-2-Methylmalate <=> 2-Methylmaleate + H2O (R03896, EC 4.2.1.35). Catalysed by 3-isopropylmalate/(R)-2-methylmalate dehydratase large subunit: leuC (HDN1F_16190); 3-isopropylmalate/(R)-2-methylmalate dehydratase small subunit: leuD (HDN1F_16200).
(3) 2-Methylmaleate <=> D-erythro-3-Methylmalate. 2-Methylmaleate + H2O <=> D-erythro-3-Methylmalate (R03898, EC 4.2.1.35). Catalysed by 3-isopropylmalate/(R)-2-methylmalate dehydratase large subunit: leuC; 3-isopropylmalate/(R)-2-methylmalate dehydratase small subunit: leuD.
(4) D-erythro-3-Methylmalate <=> 2-Oxobutanoate. 2-Oxobutanoate + CO2 + NADH + H+ <=> D-erythro-3-Methylmalate + NAD+ (R00994, EC 1.1.1.85). Catalysed by 3-isopropylmalate dehydrogenase: leuB (HDN1F_16210).

Further reactions
* Pyruvate => (S)-2-Acetolactate. (S)-2-Acetolactate + CO2 <=> 2 Pyruvate (R00226, EC 2.2.1.6). Catalysed by acetolactate synthase I/II/III large subunit: ilvB (HDN1F_03450), ILVX (HDN1F_13420), HDN1F_31920; acetolactate synthase I/III small subunit: ilvH (HDN1F_03460).
* L-erythro-3-Methylmalyl-CoA <=> 2-Methylfumaryl-CoA. L-erythro-3-Methylmalyl-CoA <=> 2-Methylfumaryl-CoA + H2O (R05076, EC 4.2.1.148). Catalysed by 2-methylfumaryl-CoA hydratase: maoC (HDN1F_16000).
* Itaconate <=> Itaconyl-CoA. ATP + Itaconate + CoA <=> ADP + Orthophosphate + Itaconyl-CoA (R02404, EC 6.2.1.5). Catalysed by succinyl-CoA synthetase alpha subunit: sucD (HDN1F_15640); succinyl-CoA synthetase beta subunit: sucC (HDN1F_15630).
* Itaconyl-CoA <=> Itaconate. Succinyl-CoA + Itaconate <=> Succinate + Itaconyl-CoA (R02407, EC 2.8.3.-). Catalysed by itaconate CoA-transferase: HDN1F_13710.
* (S)-2-Methylmalate <=> (3S)-Citramalyl-CoA. Succinyl-CoA + (S)-2-Methylmalate <=> Succinate + (3S)-Citramalyl-CoA (R03154, EC 2.8.3.22). Catalysed by itaconate CoA-transferase: HDN1F_13710.
